Propanoyl-CoA degradation in Poseidonocella pacifica

Class: Metabolic intermediate metabolism. Proteins placed by automatic annotation (unreviewed entries).

Sub-pathway: succinyl-CoA from propanoyl-CoA
Step 1 of 3: propionyl-CoA carboxylase (EC 6.4.1.3). Genes: SAMN05421688_2048 (A0A1I0XA49)
  propanoyl-CoA + hydrogencarbonate + ATP = (S)-methylmalonyl-CoA + ADP + phosphate + H(+) [RHEA:23720]
